Peptidoglycan biosynthesis in Novosphingobium sediminicola

Class: Cell wall biogenesis. Proteins placed by automatic annotation (unreviewed entries).

Member: D-alanine--D-alanine ligase (EC 6.3.2.4). Genes: ddl (GGR38_001972, A0A7W6CEE8)
  2 D-alanine + ATP = D-alanyl-D-alanine + ADP + phosphate + H(+) [RHEA:11224]
Member: UDP-N-acetylmuramate dehydrogenase (EC 1.3.1.98). Genes: murB (GGR38_001971, A0A7W6CFS0)
  UDP-N-acetyl-alpha-D-muramate + NADP(+) = UDP-N-acetyl-3-O-(1-carboxyvinyl)-alpha-D-glucosamine + NADPH + H(+) [RHEA:12248]
Member: glutamate racemase (EC 5.1.1.3). Genes: murI (GGR38_000405, A0A7W6CBF5)
  L-glutamate = D-glutamate [RHEA:12813]
Member: UDP-N-acetylmuramoyl-L-alanine--D-glutamate ligase (EC 6.3.2.9). Genes: murD (GGR38_001967, A0A7W6G680)
  UDP-N-acetyl-alpha-D-muramoyl-L-alanine + D-glutamate + ATP = UDP-N-acetyl-alpha-D-muramoyl-L-alanyl-D-glutamate + ADP + phosphate + H(+) [RHEA:16429]
Member: UDP-N-acetylglucosamine 1-carboxyvinyltransferase (EC 2.5.1.7). Genes: murA (GGR38_003766, A0A7W6G827)
  phosphoenolpyruvate + UDP-N-acetyl-alpha-D-glucosamine = UDP-N-acetyl-3-O-(1-carboxyvinyl)-alpha-D-glucosamine + phosphate [RHEA:18681]
Member: UDP-N-acetylmuramate--L-alanine ligase (EC 6.3.2.8). Genes: murC (GGR38_001970, A0A7W6CED8)
  UDP-N-acetyl-alpha-D-muramate + L-alanine + ATP = UDP-N-acetyl-alpha-D-muramoyl-L-alanine + ADP + phosphate + H(+) [RHEA:23372]
Member: UDP-N-acetylmuramoyl-L-alanyl-D-glutamate--2,6-diaminopimelate ligase (EC 6.3.2.13). Genes: murE (GGR38_001964, A0A7W6G6D0)
  UDP-N-acetyl-alpha-D-muramoyl-L-alanyl-D-glutamate + meso-2,6-diaminopimelate + ATP = UDP-N-acetyl-alpha-D-muramoyl-L-alanyl-gamma-D-glutamyl-meso-2,6-diaminopimelate + ADP + phosphate + H(+) [RHEA:23676]
Member: peptidoglycan glycosyltransferase (EC 2.4.99.28). Genes: GGR38_001848 (A0A7W6CE73), mrdB (GGR38_001661, A0A7W6CF88), GGR38_002107 (A0A7W6CGP9), mtgA (GGR38_002949, A0A7W6G8G9)
  [GlcNAc-(1->4)-Mur2Ac(oyl-L-Ala-gamma-D-Glu-L-Lys-D-Ala-D-Ala)](n)-di-trans,octa-cis-undecaprenyl diphosphate + beta-D-GlcNAc-(1->4)-Mur2Ac(oyl-L-Ala-gamma-D-Glu-L-Lys-D-Ala-D-Ala)-di-trans,octa-cis-undecaprenyl diphosphate = [GlcNAc-(1->4)-Mur2Ac(oyl-L-Ala-gamma-D-Glu-L-Lys-D-Ala-D-Ala)](n+1)-di-trans,octa-cis-undecaprenyl diphosphate + di-trans,octa-cis-undecaprenyl diphosphate + H(+) [RHEA:23708]
Member: UDP-N-acetylmuramoyl-tripeptide--D-alanyl-D-alanine ligase (EC 6.3.2.10). Genes: murF (GGR38_001965, A0A7W6G677)
  D-alanyl-D-alanine + UDP-N-acetyl-alpha-D-muramoyl-L-alanyl-gamma-D-glutamyl-meso-2,6-diaminopimelate + ATP = UDP-N-acetyl-alpha-D-muramoyl-L-alanyl-gamma-D-glutamyl-meso-2,6-diaminopimeloyl-D-alanyl-D-alanine + ADP + phosphate + H(+) [RHEA:28374]
Member: phospho-N-acetylmuramoyl-pentapeptide-transferase (EC 2.7.8.13). Genes: mraY (GGR38_001966, A0A7W6G7J1)
  UDP-N-acetyl-alpha-D-muramoyl-L-alanyl-gamma-D-glutamyl-meso-2,6-diaminopimeloyl-D-alanyl-D-alanine + di-trans,octa-cis-undecaprenyl phosphate = di-trans,octa-cis-undecaprenyl diphospho-N-acetyl-alpha-D-muramoyl-L-alanyl-D-glutamyl-meso-2,6-diaminopimeloyl-D-alanyl-D-alanine + UMP [RHEA:28386]
Member: undecaprenyldiphospho-muramoylpentapeptide beta-N-acetylglucosaminyltransferase (EC 2.4.1.227). Genes: murG (GGR38_001969, A0A7W6CGG8)
  di-trans,octa-cis-undecaprenyl diphospho-N-acetyl-alpha-D-muramoyl-L-alanyl-D-glutamyl-meso-2,6-diaminopimeloyl-D-alanyl-D-alanine + UDP-N-acetyl-alpha-D-glucosamine = di-trans,octa-cis-undecaprenyl diphospho-[N-acetyl-alpha-D-glucosaminyl-(1->4)]-N-acetyl-alpha-D-muramoyl-L-alanyl-D-glutamyl-meso-2,6-diaminopimeloyl-D-alanyl-D-alanine + UDP + H(+) [RHEA:31227]
Other members. Genes: GGR38_003948 (A0A7W6CNF1), murJ (GGR38_001781, A0A7W6CNP8), GGR38_002390 (A0A7W6G6L6), GGR38_004615 (A0A7W6G8S7)
